Adenosylcobalamin biosynthesis in Siccibacter turicensis

Class: Cofactor biosynthesis. Proteins placed by automatic annotation (unreviewed entries).

Sub-pathway: adenosylcobalamin from cob(II)yrinate a,c-diamide
Step 2 of 7: corrinoid adenosyltransferase (EC 2.5.1.17). Genes: cobO (C7G83_08900, A0A2P8VL41)
  2 cob(II)yrinate a,c diamide + reduced [electron-transfer flavoprotein] + 2 ATP = 2 adenosylcob(III)yrinate a,c-diamide + 2 triphosphate + oxidized [electron-transfer flavoprotein] + 3 H(+) [RHEA:11528]
  2 cob(II)alamin + reduced [electron-transfer flavoprotein] + 2 ATP = 2 adenosylcob(III)alamin + 2 triphosphate + oxidized [electron-transfer flavoprotein] + 3 H(+) [RHEA:28671]

Sub-pathway: precorrin-2 from uroporphyrinogen III
Step 1 of 1: uroporphyrinogen-III C-methyltransferase (EC 2.1.1.107); precorrin-2 dehydrogenase (EC 1.3.1.76); sirohydrochlorin ferrochelatase (EC 4.99.1.4). Genes: cobA (C7G83_12475, A0A2P8VHT7)
  uroporphyrinogen III + 2 S-adenosyl-L-methionine = precorrin-2 + 2 S-adenosyl-L-homocysteine + H(+) [RHEA:32459]
  precorrin-2 + NAD(+) = sirohydrochlorin + NADH + 2 H(+) [RHEA:15613]
  siroheme + 2 H(+) = sirohydrochlorin + Fe(2+) [RHEA:24360]
